A KEGG organism pathway
Organism: Abiotrophia defectiva (Prokaryotes > Bacteria > Bacilli > Abiotrophia)
Genes are placed on KEGG's reference pathway by orthology. The organism may not use every step.
Only part of this genome's gene assignments is listed here.

Reactions
- Acetoacetyl-CoA => Acetyl-CoA. 2 Acetyl-CoA <=> CoA + Acetoacetyl-CoA (R00238, EC 2.3.1.9). Catalysed by acetyl-CoA C-acetyltransferase: FOC79_02075.
- Enzyme N6-(dihydrolipoyl)lysine => Enzyme N6-(lipoyl)lysine. Enzyme N6-(dihydrolipoyl)lysine + NAD+ <=> Enzyme N6-(lipoyl)lysine + NADH + H+ (R07618, EC 1.8.1.4). Catalysed by dihydrolipoyl dehydrogenase: lpdA (FOC79_09460).

Name of this pathway: Lysine degradation - Abiotrophia defectiva
KEGG pathway adc00310
Class: Metabolism > Amino acid metabolism
